Pathway: Autophagy - animal - Dermacentor silvarum
KEGG pathway dsv04140
Organism: Dermacentor silvarum (Eukaryotes > Animals > other Arthropods > Chelicerates)
Genes are placed on KEGG's reference pathway by orthology. The organism may not use every step.
Class: Cellular Processes > Transport and catabolism

Interactions and regulation (reference wiring, genes placed by orthology):
  Key: -> activation, -| inhibition, => induced expression, =| repressed expression, --- binding, -+- dissociation, ..> indirect effect, -/- lost interaction, ... state change.
  119464644 [INS] -> 119461122 [IRS1]
  119464644 [INS] -> Ras85D/119442315 [MRAS]/119442319 [MRAS] (indirect effect)
  119461122 [IRS1] -> Pi3K92E/Pi3K21B/119446413 [PIK3CA_B_D]
  Pi3K92E/Pi3K21B/119446413 [PIK3CA_B_D] -> Phosphatidylinositol-3,4,5-trisphosphate (phosphorylation)
  Phosphatidylinositol-3,4,5-trisphosphate -> 119453106 [PDPK1]
  119453106 [PDPK1] -> 119464320 [AKT] (phosphorylation)
  119464320 [AKT] -| the complex of gig + Tsc1 (phosphorylation)
  the complex of gig + Tsc1 -| Rheb
  Rheb -> the complex of 119434772 [RAPTOR]/119435289 [RAPTOR] + Tor + Lst8
  the complex of 119434772 [RAPTOR]/119435289 [RAPTOR] + Tor + Lst8 -> Tap42; S6k
  the complex of 119434772 [RAPTOR]/119435289 [RAPTOR] + Tor + Lst8 -| Atg1; 119449492 [ATG13] (phosphorylation)
  S6k -| 119461122 [IRS1] (indirect effect)
  Tap42 -> mts
  mts -| Atg1 (dephosphorylation)
  Atg1 -> 119458907 [ATG2]; Atg17; 119449492 [ATG13]; Atg6; 119461279 [SMCR8] (phosphorylation)
  Atg1 -> Atg14
  Atg1 --- Atg101
  119449492 [ATG13] -> Atg9; Atg14; Tango5
  119449492 [ATG13] --- Atg17; Atg101
  Atg17 -> Atg16
  Tango5 -> Atg6
  Atg6 -> Pi3K59F
  Pi3K59F -> 1-Phosphatidyl-D-myo-inositol (phosphorylation)
  Atg14 --- Atg6
  119458907 [ATG2] --- Atg18a/119449930 [WDR45]/119452892 [WDR45]
  Atg18a/119449930 [WDR45]/119452892 [WDR45] -> Atg16
  Ras85D/119442315 [MRAS]/119442319 [MRAS] -> 119453106 [PDPK1] (indirect effect)
  119436865 [PTEN] -| Phosphatidylinositol-3,4,5-trisphosphate (dephosphorylation)
  119440714 [MAP2K1]/119442680 [MAP2K1] -> rl (phosphorylation)
  rl -> the complex of gig + Tsc1 (phosphorylation)
  the complex of 119432371 [C9ORF72] + 119461279 [SMCR8] -> Rab8/Rab39
  Rab8/Rab39 --- GDP
  Rab8/Rab39 --- GTP
  Rab8/Rab39 -> 119460533 [SQSTM1]
  119458205 [RAB1A]/119465308 [RAB1A] -> 119432371 [C9ORF72]
  119432371 [C9ORF72] --- Atg1; 119449492 [ATG13]; Atg17
  119457589 [HIF1A] -> BNIP3 (indirect effect)
  BNIP3 -| Rheb; 119442335 [BCL2]
  119442335 [BCL2] -| Atg6
  the complex of RagA-B + RagC-D -> the complex of 119434772 [RAPTOR]/119435289 [RAPTOR] + Tor + Lst8
  Lst8 --- Tor
  Lkb1 -> AMPKalpha (phosphorylation)
  AMPKalpha -> the complex of gig + Tsc1 (phosphorylation)
  AMPKalpha -| 119434772 [RAPTOR]/119435289 [RAPTOR] (phosphorylation)
  119434772 [RAPTOR]/119435289 [RAPTOR] --- Tor
  119445867 [CAMKK2] -> AMPKalpha (phosphorylation)
  119461765 [MAP3K7] -> AMPKalpha (phosphorylation)
  Pka-C1 -| AMPKalpha; Atg1; 119449492 [ATG13]; 119435951 [GABARAP] group (119435951 [GABARAP], 119446341 [GABARAP], 119433947 [MAP1LC], 119457543 [MAP1LC]) (phosphorylation)
  Itpr -| Atg6
  119431184 [TRAF6] group (119431184 [TRAF6], 119431501 [TRAF6], 119434840 [TRAF6], 119435759 [TRAF6], 119445711 [TRAF6], 119452482 [TRAF6], 119452766 [TRAF6], 119456125 [TRAF6], 119464243 [TRAF6], 119465194 [TRAF6], 119465198 [TRAF6], 119465226 [TRAF6], 119465264 [TRAF6], 119465265 [TRAF6], 125939969 [TRAF6]) -> Atg1 (ubiquitination)
  Syx17 -> Atg14
  Spt20 -> Atg9
  EndoB -> Uvrag; Atg9
  Uvrag -| Atg14 (indirect effect)
  Uvrag -> Rubicon; Atg6
  Rubicon -| Pi3K59F (indirect effect)
  119453260 [ERN1] -> bsk (indirect effect)
  bsk -| 119442335 [BCL2] (phosphorylation)
  Gcn2 -> eIF2alpha (phosphorylation)
  119446229 [DAPK] -> Atg6 (phosphorylation)
  Dsp1 -> Atg6
  Vps15 -> Pi3K59F
  119446218 [MTMR3_4] -| 1-Phosphatidyl-1D-myo-inositol 3-phosphate (dephosphorylation)
  1-Phosphatidyl-1D-myo-inositol 3-phosphate -> Atg18a/119449930 [WDR45]/119452892 [WDR45]; 119457708 [ZFYVE1]
  119432019 [MTMR14]/119442487 [MTMR14] -| 1-Phosphatidyl-1D-myo-inositol 3-phosphate (dephosphorylation)
  Atg7 -> Atg12; 119435951 [GABARAP] group
  Atg12 --- Atg5
  Atg10 -> Atg12
  Atg16 --- the complex of Atg5 + Atg12
  119449608 [RAB33B] -> Atg16
  the complex of Atg12 + Atg5 + Atg16 -> 119441885 [ATG3]/119441892 [ATG3]
  the complex of Atg12 + Atg5 + Atg16 -> 119435951 [GABARAP] group (indirect effect)
  119441885 [ATG3]/119441892 [ATG3] -> 119435951 [GABARAP] group
  119466489 [PRKCQ] -> 119435951 [GABARAP] group (indirect effect)
  Atg4b/119440407 [ATG4]/119441794 [ATG4] -> 119435951 [GABARAP] group
  Phosphatidylethanolamine --- 119435951 [GABARAP] group
  119435951 [GABARAP] group --- bchs group (bchs, 119460533 [SQSTM1], 119446117 [NBR1], 119456054 [NBR1])
  bchs group --- 119456469 [RP-L40e]/119442689 [UBB_C]
  Syx17 --- Snap29
  Ykt6 --- Snap29
  119435951 [GABARAP] group --- 119431613 [EPG5]/119443033 [EPG5]; Plekhm1; Vps11 group (Vps11, dor, Vps39, lt, 119456217 [VPS16]); Grasp65
  119431613 [EPG5]/119443033 [EPG5] --- Rab7
  Grasp65 --- Lamp1
  Vps11 group --- Rab7
  Plekhm1 --- Rab7

Genes:
  119464644: bombyxin B-1 homolog isoform X2 [K04526]
  119461122: insulin receptor substrate 1-like isoform X4 [K16172]
  Pi3K92E (119445433): phosphatidylinositol 4,5-bisphosphate 3-kinase catalytic subunit beta isoform [K00922; EC 2.7.1.153]
  119446413: phosphatidylinositol 4,5-bisphosphate 3-kinase catalytic subunit alpha isoform-like [K00922; EC 2.7.1.153]
  Pi3K21B (119433196): phosphatidylinositol 3-kinase regulatory subunit alpha-like isoform X2 [K02649]
  119453106: 3-phosphoinositide-dependent protein kinase 1-like isoform X1 [K06276; EC 2.7.11.1]
  119464320: RAC-beta serine/threonine-protein kinase-like [K04456; EC 2.7.11.1]
  119436865: phosphatidylinositol 3,4,5-trisphosphate 3-phosphatase and dual-specificity protein phosphatase PTEN-like isoform X1 [K01110; EC 3.1.3.16, 3.1.3.48, 3.1.3.67]
  Ras85D (119433694): LOW QUALITY PROTEIN: GTPase HRas-like [K07827]
  119442315: ras-related protein M-Ras [K07831]
  119442319: ras-related protein M-Ras-like [K07831]
  119440714: dual specificity mitogen-activated protein kinase kinase 1-like [K04368; EC 2.7.12.2]
  119442680: dual specificity mitogen-activated protein kinase kinase 1-like [K04368; EC 2.7.12.2]
  rl (119446046): mitogen-activated protein kinase 1 [K04371; EC 2.7.11.24]
  119457589: hypoxia-inducible factor 1-alpha isoform X1 [K08268]
  gig (119449417): tuberin-like isoform X2 [K07207]
  Tsc1 (119437259): hamartin-like [K07206]
  BNIP3 (119454205): BCL2/adenovirus E1B 19 kDa protein-interacting protein 3 [K15464]
  Rheb (119456412): GTP-binding protein Rheb [K07208]
  119434772: LOW QUALITY PROTEIN: regulatory-associated protein of mTOR-like [K07204]
  119435289: LOW QUALITY PROTEIN: regulatory-associated protein of mTOR-like [K07204]
  Tor (119446821): serine/threonine-protein kinase mTOR [K07203; EC 2.7.11.1]
  Lst8 (119453540): target of rapamycin complex subunit lst8 [K08266]
  S6k (119445459): ribosomal protein S6 kinase beta-2-like isoform X1 [K04688; EC 2.7.11.1]
  Tap42 (119455477): immunoglobulin-binding protein 1b isoform X1 [K17606]
  mts (119437038): serine/threonine-protein phosphatase 2A catalytic subunit beta isoform [K04382; EC 3.1.3.16]
  Atg1 (119445664): serine/threonine-protein kinase unc-51-like [K08269; EC 2.7.11.1]
  119449492: autophagy-related protein 13 isoform X1 [K08331]
  Atg101 (119434154): autophagy-related protein 101-like [K19730]
  Atg17 (119465917): RB1-inducible coiled-coil protein 1-like isoform X4 [K17589]
  119458907: LOW QUALITY PROTEIN: autophagy-related protein 2 homolog B-like [K17906]
  Atg18a (119453368): WD repeat domain phosphoinositide-interacting protein 2-like isoform X1 [K17908]
  119449930: WD repeat domain phosphoinositide-interacting protein 4 [K22991]
  119452892: WD repeat domain phosphoinositide-interacting protein 3 isoform X1 [K22991]
  Atg9 (119441463): autophagy-related protein 9A-like isoform X2 [K17907]
  Spt20 (119450245): transcription factor SPT20 homolog [K21245]
  119461279: uncharacterized protein LOC119461279 isoform X5 [K23611]
  119432371: uncharacterized protein LOC119432371 [K23609]
  Rab8 (119456078): ras-related protein Rab-8A-like isoform X1 [K07901]
  Rab39 (119461846): ras-related protein Rab-39B [K07925]
  119460533: sequestosome-1 [K14381]
  119458205: ras-related protein Rab-1A [K07874]
  119465308: LOW QUALITY PROTEIN: ras-related protein Rab-1A-like [K07874]
  RagA-B (119441816): ras-related GTP-binding protein A [K16185]
  RagC-D (119461513): ras-related GTP-binding protein C-like [K16186]
  Lkb1 (119461728): serine/threonine-protein kinase STK11 [K07298; EC 2.7.11.1]
  AMPKalpha (119433073): 5'-AMP-activated protein kinase catalytic subunit alpha-2 [K07198; EC 2.7.11.31]
  Pka-C1 (119433476): cAMP-dependent protein kinase catalytic subunit 1 isoform X6 [K04345; EC 2.7.11.11]
  bsk (119435068): stress-activated protein kinase JNK [K04440; EC 2.7.11.24]
  119442335: apoptosis regulator Bcl-2 [K02161]
  Atg6 (119457725): beclin-1 [K08334]
  Vps15 (119446342): LOW QUALITY PROTEIN: phosphoinositide 3-kinase regulatory subunit 4-like [K08333; EC 2.7.11.1]
  Pi3K59F (119442639): phosphatidylinositol 3-kinase catalytic subunit type 3 isoform X1 [K00914; EC 2.7.1.137]
  Atg14 (119458639): beclin 1-associated autophagy-related key regulator-like [K17889]
  119431184: uncharacterized protein LOC119431184 isoform X1 [K03175; EC 2.3.2.27]
  119431501: TNF receptor-associated factor 6 [K03175; EC 2.3.2.27]
  119434840: TNF receptor-associated factor 6-A [K03175; EC 2.3.2.27]
  119435759: TNF receptor-associated factor 6 [K03175; EC 2.3.2.27]
  119445711: TNF receptor-associated factor 6-B [K03175; EC 2.3.2.27]
  119452482: TNF receptor-associated factor 6-B [K03175; EC 2.3.2.27]
  119452766: uncharacterized protein LOC119452766 [K03175; EC 2.3.2.27]
  119456125: uncharacterized protein LOC119456125 [K03175; EC 2.3.2.27]
  119464243: uncharacterized protein LOC119464243 isoform X12 [K03175; EC 2.3.2.27]
  119465194: TNF receptor-associated factor 6-A-like [K03175; EC 2.3.2.27]
  119465198: TNF receptor-associated factor 6-like isoform X1 [K03175; EC 2.3.2.27]
  119465226: uncharacterized protein LOC119465226 isoform X1 [K03175; EC 2.3.2.27]
  119465264: TNF receptor-associated factor 6-B-like isoform X3 [K03175; EC 2.3.2.27]
  119465265: TNF receptor-associated factor 6-B-like isoform X1 [K03175; EC 2.3.2.27]
  125939969: uncharacterized protein LOC125939969 [K03175; EC 2.3.2.27]
  Tango5 (119446689): vacuole membrane protein 1 isoform X1 [K21248]
  Syx17 (119462896): syntaxin-17 [K08491]
  Uvrag (119442784): LOW QUALITY PROTEIN: UV radiation resistance-associated protein-like [K21249]
  EndoB (119436437): endophilin-B1-like isoform X1 [K11248]
  Rubicon (119443188): run domain Beclin-1-interacting and cysteine-rich domain-containing protein-like isoform X1 [K19330]
  119445867: calcium/calmodulin-dependent protein kinase kinase 1-like isoform X3 [K07359; EC 2.7.11.17]
  119461765: mitogen-activated protein kinase kinase kinase 7 [K04427; EC 2.7.11.25]
  119453260: serine/threonine-protein kinase/endoribonuclease IRE1-like isoform X3 [K08852; EC 2.7.11.1, 3.1.26.-]
  Itpr (119461957): inositol 1,4,5-trisphosphate receptor type 1-like [K04958]
  119446229: death-associated protein kinase 1-like isoform X1 [K08803; EC 2.7.11.1]
  Dsp1 (119449867): high mobility group protein B1-like [K10802]
  Gcn2 (119460993): eIF-2-alpha kinase GCN2-like [K16196; EC 2.7.11.1]
  eIF2alpha (119466386): eukaryotic translation initiation factor 2 subunit 1 [K03237]
  119446218: LOW QUALITY PROTEIN: myotubularin-related protein 3-like [K18082; EC 3.1.3.48, 3.1.3.64, 3.1.3.95]
  119432019: myotubularin-related protein 14 isoform X1 [K18086; EC 3.1.3.64, 3.1.3.95]
  119442487: myotubularin-related protein 14-like [K18086; EC 3.1.3.64, 3.1.3.95]
  119457708: LOW QUALITY PROTEIN: zinc finger FYVE domain-containing protein 1-like [K17603]
  Atg12 (119453046): ubiquitin-like protein ATG12 [K08336]
  Atg5 (119460965): autophagy protein 5-like [K08339]
  Atg16 (119441296): autophagy-related protein 16-1 isoform X1 [K17890]
  Atg7 (119458501): ubiquitin-like modifier-activating enzyme ATG7 [K08337]
  Atg10 (119433406): ubiquitin-like-conjugating enzyme ATG10 isoform X1 [K17888]
  119441885: ubiquitin-like-conjugating enzyme ATG3 isoform X1 [K08343]
  119441892: ubiquitin-like-conjugating enzyme ATG3 [K08343]
  119449608: ras-related protein Rab-33B [K07920]
  119466489: protein kinase C delta type isoform X1 [K18052; EC 2.7.11.13]
  119435951: gamma-aminobutyric acid receptor-associated protein-like 2 isoform X2 [K08341]
  119446341: gamma-aminobutyric acid receptor-associated protein [K08341]
  119433947: microtubule-associated proteins 1A/1B light chain 3A-like [K10435]
  119457543: microtubule-associated proteins 1A/1B light chain 3A-like [K10435]
  Atg4b (119434000): cysteine protease ATG4D [K08342; EC 3.4.22.-]
  119440407: LOW QUALITY PROTEIN: cysteine protease ATG4B-like [K08342; EC 3.4.22.-]
  119441794: cysteine protease ATG4B isoform X1 [K08342; EC 3.4.22.-]
  119446117: uncharacterized protein LOC119446117 isoform X1 [K17987]
  119456054: next to BRCA1 gene 1 protein [K17987]
  bchs (119437087): WD repeat and FYVE domain-containing protein 3 [K22262]
  119456469: ubiquitin-60S ribosomal protein L40 [K02927]
  119442689: polyubiquitin-C isoform X1 [K08770]
  Snap29 (119446114): synaptosomal-associated protein 29 isoform X1 [K08509]
  Ykt6 (119460824): synaptobrevin homolog YKT6 [K08516]
  119431613: LOW QUALITY PROTEIN: ectopic P granules protein 5 homolog [K23883]
  119443033: ectopic P granules protein 5 homolog [K23883]
  Plekhm1 (119446355): pleckstrin homology domain-containing family M member 1 [K23282]
  Vps11 (119446804): vacuolar protein sorting-associated protein 11 homolog isoform X1 [K20179]
  119456217: vacuolar protein sorting-associated protein 16 homolog [K20180]
  dor (119453131): LOW QUALITY PROTEIN: vacuolar protein sorting-associated protein 18 homolog [K20181]
  Vps39 (119436684): vam6/Vps39-like protein [K20183]
  lt (119441395): vacuolar protein sorting-associated protein 41 homolog isoform X1 [K20184]
  Grasp65 (119457616): Golgi reassembly-stacking protein 2-like isoform X1 [K26797]
  Rab7 (119466503): ras-related protein rab7 [K07897; EC 3.6.5.2]
  Lamp1 (119441315): lysosome-associated membrane glycoprotein 1 isoform X2 [K06528]
  119436005: lysosomal aspartic protease [K01379; EC 3.4.23.5]
  119436278: lysosomal aspartic protease [K01379; EC 3.4.23.5]
  119443879: cathepsin D [K01379; EC 3.4.23.5]
  119444494: lysosomal aspartic protease [K01379; EC 3.4.23.5]
  119444495: lysosomal aspartic protease [K01379; EC 3.4.23.5]
  119445520: cathepsin D [K01379; EC 3.4.23.5]
  119449880: lysosomal aspartic protease-like [K01379; EC 3.4.23.5]
  119450275: LOW QUALITY PROTEIN: cathepsin D [K01379; EC 3.4.23.5]
  119450286: lysosomal aspartic protease-like [K01379; EC 3.4.23.5]
  119450337: lysosomal aspartic protease [K01379; EC 3.4.23.5]
  119456885: lysosomal aspartic protease [K01379; EC 3.4.23.5]
  119457085: cathepsin D [K01379; EC 3.4.23.5]
  119458237: LOW QUALITY PROTEIN: lysosomal aspartic protease-like [K01379; EC 3.4.23.5]
  119458978: aspartic protease 4-like [K01379; EC 3.4.23.5]
  119459579: uncharacterized protein LOC119459579 [K01379; EC 3.4.23.5]
  125947838: lysosomal aspartic protease-like isoform X1 [K01379; EC 3.4.23.5]
  119460674: procathepsin L [K01365; EC 3.4.22.15]
  119461480: procathepsin L isoform X1 [K01365; EC 3.4.22.15]
  119461483: procathepsin L-like [K01365; EC 3.4.22.15]
  119461484: procathepsin L-like [K01365; EC 3.4.22.15]
  119461485: procathepsin L-like isoform X1 [K01365; EC 3.4.22.15]
  119461488: procathepsin L [K01365; EC 3.4.22.15]
  119462227: procathepsin L-like [K01365; EC 3.4.22.15]
  119462229: cathepsin L-like [K01365; EC 3.4.22.15]
  119462233: procathepsin L [K01365; EC 3.4.22.15]
  119440535: cathepsin B-like isoform X1 [K01363; EC 3.4.22.1]
  119441980: cathepsin B [K01363; EC 3.4.22.1]
  119442701: cathepsin B [K01363; EC 3.4.22.1]
  119456288: cathepsin B isoform X1 [K01363; EC 3.4.22.1]
  119456979: cathepsin B [K01363; EC 3.4.22.1]
  119456980: cathepsin B isoform X2 [K01363; EC 3.4.22.1]
